A KEGG organism pathway
Organism: Caldisphaera lagunensis (Prokaryotes > Archaea > Thermoproteota > Caldisphaera)
The steps and any description are KEGG's general ones. This genome's genes are matched to them by orthology.

## Reactions
  3-Oxo-OPC8-CoA => OPC6-CoA. OPC6-CoA + Acetyl-CoA <=> CoA + 3-Oxo-OPC8-CoA (R07891, EC 2.3.1.16). Catalysed by acetyl-CoA acyltransferase: Calag_1526.
  3-Oxo-OPC6-CoA => OPC4-CoA. OPC4-CoA + Acetyl-CoA <=> CoA + 3-Oxo-OPC6-CoA (R07895, EC 2.3.1.16). Catalysed by acetyl-CoA acyltransferase: Calag_1526.
  3-Oxo-OPC4-CoA => (+)-7-Isojasmonic acid CoA. (+)-7-Isojasmonic acid CoA + Acetyl-CoA <=> CoA + 3-Oxo-OPC4-CoA (R07899, EC 2.3.1.16). Catalysed by acetyl-CoA acyltransferase: Calag_1526.

The pathway described above: alpha-Linolenic acid metabolism - Caldisphaera lagunensis
KEGG pathway clg00592
Class: Metabolism > Lipid metabolism
